L-homocysteine biosynthesis in Kingdonia uniflora

Class: Amino-acid biosynthesis. Proteins placed by automatic annotation (unreviewed entries).

Sub-pathway: L-homocysteine from S-adenosyl-L-homocysteine
Step 1 of 1: adenosylhomocysteinase (EC 3.13.2.1). Genes: GIB67_029608 (A0A7J7LLJ3), GIB67_023745 (A0A7J7LTX1), GIB67_004482 (A0A7J7MRR4), GIB67_027785 (A0A7J7PC07)
  S-adenosyl-L-homocysteine + H2O = L-homocysteine + adenosine [RHEA:21708]

Not placed at a step:
Other members. Genes: GIB67_005401 (A0A7J7NH25)
